Amino sugar and nucleotide sugar metabolism - Arabidopsis thaliana (thale cress)
KEGG pathway ath00520
Organism: Arabidopsis thaliana (thale cress) (Eukaryotes > Plants > Eudicots > Mustard family)
Class: Metabolism > Glycan biosynthesis and metabolism

UDP-GlcNAc biosynthesis, eukaryotes, Fru-6P => UDP-GlcNAc (module M00892, complete in this genome)
1) D-Fructose 6-phosphate => D-Glucosamine 6-phosphate. L-Glutamine + D-Fructose 6-phosphate <=> L-Glutamate + D-Glucosamine 6-phosphate (R00768, EC 2.6.1.16). Catalysed by glutamine---fructose-6-phosphate transaminase (isomerizing): GFAT (AT3G24090).
2) D-Glucosamine 6-phosphate => N-Acetyl-D-glucosamine 6-phosphate. Acetyl-CoA + D-Glucosamine 6-phosphate <=> CoA + N-Acetyl-D-glucosamine 6-phosphate (R02058, EC 2.3.1.4). Catalysed by glucosamine-phosphate N-acetyltransferase: GNA1 (AT5G15770).
3) N-Acetyl-D-glucosamine 6-phosphate <=> N-Acetyl-alpha-D-glucosamine 1-phosphate (R08193, EC 5.4.2.3). Catalysed by phosphoacetylglucosamine mutase: DRT101 (AT5G18070).
4) N-Acetyl-alpha-D-glucosamine 1-phosphate => UDP-N-acetyl-alpha-D-glucosamine. UTP + N-Acetyl-alpha-D-glucosamine 1-phosphate <=> Diphosphate + UDP-N-acetyl-alpha-D-glucosamine (R00416, EC 2.7.7.23). Catalysed by UDP-N-acetylglucosamine/UDP-N-acetylgalactosamine diphosphorylase: GlcNAc1pUT1 (AT1G31070), GlcNAc1pUT2 (AT2G35020).

UDP-Glc biosynthesis, Glc => UDP-Glc (module M00549, complete in this genome)
1) alpha-D-Glucose => alpha-D-Glucose 6-phosphate. ATP + alpha-D-Glucose <=> ADP + alpha-D-Glucose 6-phosphate (R01786, EC 2.7.1.1). Catalysed by hexokinase: HXK3 (AT1G47840), HKL1 (AT1G50460), HXK2 (AT2G19860), ATHXK4 (AT3G20040), HXK1 (AT4G29130), HKL3 (AT4G37840).
2) alpha-D-Glucose 6-phosphate <=> D-Glucose 1-phosphate. D-Glucose 1-phosphate <=> alpha-D-Glucose 6-phosphate (R00959, EC 5.4.2.2). Catalysed by phosphoglucomutase: PGM3 (AT1G23190), PGM2 (AT1G70730), PGM (AT5G51820).
3) D-Glucose 1-phosphate <=> UDP-glucose. UTP + D-Glucose 1-phosphate <=> Diphosphate + UDP-glucose (R00289, EC 2.7.7.64, 2.7.7.9). Catalysed by UTP--glucose-1-phosphate uridylyltransferase: UGP1 (AT3G03250), UGP2 (AT5G17310); UDP-sugar pyrophosphorylase: USP (AT5G52560).

UDP-Xyl/L-Ara biosynthesis, UDP-Glc => UDP-Xyl => UDP-L-Ala (module M00997, complete in this genome)
1) UDP-glucose => UDP-glucuronate. UDP-glucose + H2O + 2 NAD+ <=> UDP-glucuronate + 2 NADH + 2 H+ (R00286, EC 1.1.1.22). Catalysed by UDPglucose 6-dehydrogenase: UGD1 (AT1G26570), AT3G01010, UGD2 (AT3G29360), UGD3 (AT5G15490), UDG4 (AT5G39320).
2) UDP-glucuronate => UDP-D-xylose. UDP-glucuronate <=> UDP-D-xylose + CO2 (R01384, EC 4.1.1.35). Catalysed by UDP-glucuronate decarboxylase: UXS6 (AT2G28760), UXS4 (AT2G47650), UXS5 (AT3G46440), UXS1 (AT3G53520), AUD1 (AT3G62830), UXS3 (AT5G59290); UDP-apiose/xylose synthase: AXS2 (AT1G08200), AXS1 (AT2G27860).
3) UDP-D-xylose <=> UDP-L-arabinose. UDP-L-arabinose <=> UDP-D-xylose (R01473, EC 5.1.3.5). Catalysed by UDP-arabinose 4-epimerase: MUR4 (AT1G30620), MEE25 (AT2G34850), AT4G20460, DUR (AT5G44480).

GDP-Man biosynthesis, Man => GDP-Man (module M01015, complete in this genome)
1) D-Mannose => D-Mannose 6-phosphate. ATP + D-Mannose <=> ADP + D-Mannose 6-phosphate (R01326, EC 2.7.1.1). Catalysed by hexokinase: HXK3, HKL1, HXK2, ATHXK4, HXK1, HKL3.
2) D-Mannose 6-phosphate <=> D-Mannose 1-phosphate (R01818, EC 5.4.2.8). Catalysed by phosphomannomutase: PMM (AT2G45790).
3) D-Mannose 1-phosphate <=> GDP-mannose. GTP + D-Mannose 1-phosphate <=> Diphosphate + GDP-mannose (R00885, EC 2.7.7.13). Catalysed by mannose-1-phosphate guanylyltransferase: AT1G74910, AT2G04650, CYT1 (AT2G39770), AT3G55590, AT4G30570.

UDP-L-Ara biosynthesis, L-Ala => UDP-L-Ala (module M00998, complete in this genome)
1) L-Arabinose => beta-L-Arabinose 1-phosphate. ATP + L-Arabinose <=> ADP + beta-L-Arabinose 1-phosphate (R01754, EC 2.7.1.46). Catalysed by L-arabinokinase: AT3G42850, ARA1 (AT4G16130).
2) beta-L-Arabinose 1-phosphate <=> UDP-L-arabinose. UTP + beta-L-Arabinose 1-phosphate <=> Diphosphate + UDP-L-arabinose (R03077, EC 2.7.7.64). Catalysed by UDP-sugar pyrophosphorylase: USP.

UDP-GlcA biosynthesis, myo-inositol => GlcA => UDP-GlcA (module M00994, complete in this genome)
1) myo-Inositol => D-Glucuronate. myo-Inositol + Oxygen <=> D-Glucuronate + H2O (R01184, EC 1.13.99.1). Catalysed by inositol oxygenase: MIOX1 (AT1G14520), MIOX2 (AT2G19800), MIOX4 (AT4G26260), MIOX5 (AT5G56640).
2) D-Glucuronate => D-Glucuronate 1-phosphate. ATP + D-Glucuronate <=> ADP + D-Glucuronate 1-phosphate (R01476, EC 2.7.1.43). Catalysed by glucuronokinase: GLCAK (AT3G01640), AT5G14470.
3) D-Glucuronate 1-phosphate <=> UDP-glucuronate. UTP + D-Glucuronate 1-phosphate <=> Diphosphate + UDP-glucuronate (R01381, EC 2.7.7.64). Catalysed by UDP-sugar pyrophosphorylase: USP.

GDP-L-Fuc biosynthesis, L-Fuc => GDP-L-Fuc (module M01001, complete in this genome)
1) L-Fucose => L-Fucose 1-phosphate. ATP + L-Fucose <=> ADP + L-Fucose 1-phosphate (R03161, EC 2.7.1.52). Catalysed by fucokinase / fucose-1-phosphate guanylyltransferase: FKGP (AT1G01220).
2) L-Fucose 1-phosphate <=> GDP-L-fucose. GTP + L-Fucose 1-phosphate <=> Diphosphate + GDP-L-fucose (R01951, EC 2.7.7.30). Catalysed by fucokinase / fucose-1-phosphate guanylyltransferase: FKGP.

Further reactions
* N-Acetyl-alpha-D-galactosamine 1-phosphate <=> UDP-N-acetyl-D-galactosamine. UTP + N-Acetyl-alpha-D-galactosamine 1-phosphate <=> Diphosphate + UDP-N-acetyl-D-galactosamine (R10183, EC 2.7.7.83). Catalysed by UDP-N-acetylglucosamine/UDP-N-acetylgalactosamine diphosphorylase: GlcNAc1pUT1, GlcNAc1pUT2.
* N-Acetyl-D-glucosamine => N-Acetyl-D-glucosamine 6-phosphate. ATP + N-Acetyl-D-glucosamine <=> ADP + N-Acetyl-D-glucosamine 6-phosphate (R01201, EC 2.7.1.59). Catalysed by N-acetylglucosamine kinase: AT1G30540.
* D-Fructose 6-phosphate <=> D-Mannose 6-phosphate. D-Mannose 6-phosphate <=> D-Fructose 6-phosphate (R00772, EC 5.3.1.8). Catalysed by mannose-6-phosphate isomerase: DIN9 (AT1G67070), MEE31 (AT3G02570).
* alpha-D-Galactose 1-phosphate <=> UDP-alpha-D-galactose. UDP-glucose + alpha-D-Galactose 1-phosphate <=> D-Glucose 1-phosphate + UDP-alpha-D-galactose (R00955, EC 2.7.7.12). Catalysed by UDPglucose--hexose-1-phosphate uridylyltransferase: AT5G18200.
* UDP-glucuronate <=> UDP-D-galacturonate (R01385, EC 5.1.3.6). Catalysed by UDP-glucuronate 4-epimerase: GAE2 (AT1G02000), GAE4 (AT2G45310), GAE6 (AT3G23820), GAE3 (AT4G00110), GAE5 (AT4G12250), GAE1 (AT4G30440).
* UDP-glucose <=> UDP-alpha-D-galactose (R00291, EC 5.1.3.2). Catalysed by UDP-glucose 4-epimerase: UGE1 (AT1G12780), UGE3 (AT1G63180), RHD1 (AT1G64440), UGE5 (AT4G10960), UGE2 (AT4G23920).
* Chitin => N-Acetyl-D-glucosamine. Chitin + H2O <=> N-Acetyl-D-glucosamine + Chitin (R01206, EC 3.2.1.14). Catalysed by chitinase: AT1G56680, CHI (AT2G43570), AT2G43580, AT2G43590, AT2G43600, AT2G43610, AT2G43620, AT3G47540, EP3 (AT3G54420), AT4G19720, AT4G19730, AT4G19750, AT4G19760, AT4G19800, ChiC (AT4G19810), AT4G19820, CHIA (AT5G24090); basic endochitinase B: HCHIB (AT3G12500).
* D-Glucosamine => D-Glucosamine 6-phosphate. ATP + D-Glucosamine <=> ADP + D-Glucosamine 6-phosphate (R01961, EC 2.7.1.1). Catalysed by hexokinase: HXK3, HKL1, HXK2, ATHXK4, HXK1, HKL3.
* Chitin => Chitobiose. Chitin + H2O <=> Chitobiose + Chitin (R02334, EC 3.2.1.14). Catalysed by chitinase: AT1G56680, CHI, AT2G43580, AT2G43590, AT2G43600, AT2G43610, AT2G43620, AT3G47540, EP3, AT4G19720, AT4G19730, AT4G19750, AT4G19760, AT4G19800, ChiC, AT4G19820, CHIA; basic endochitinase B: HCHIB.
* Chitobiose => N-Acetyl-D-glucosamine. Chitobiose + H2O <=> 2 N-Acetyl-D-glucosamine (R00022, EC 3.2.1.52). Catalysed by hexosaminidase: HEXO2 (AT1G05590), HEXO3 (AT1G65590), HEXO1 (AT3G55260).
* alpha-D-Glucose 6-phosphate <=> beta-D-Fructose 6-phosphate (R02740, EC 5.3.1.9). Catalysed by glucose-6-phosphate isomerase: PGI1 (AT4G24620), AT5G42740.
* alpha-D-Glucose 6-phosphate <=> D-Fructose 6-phosphate (R13199, EC 5.3.1.9). Catalysed by glucose-6-phosphate isomerase: PGI1, AT5G42740.
* D-Glucose 1-phosphate <=> ADP-glucose. ATP + D-Glucose 1-phosphate <=> Diphosphate + ADP-glucose (R00948, EC 2.7.7.27). Catalysed by glucose-1-phosphate adenylyltransferase: APS2 (AT1G05610), APL2 (AT1G27680), APL4 (AT2G21590), APL3 (AT4G39210), APL1 (AT5G19220), ADG1 (AT5G48300).
* UDP-glucose => UDP-6-sulfoquinovose. UDP-glucose + Sulfite <=> UDP-6-sulfoquinovose + H2O (R05775, EC 3.13.1.1). Catalysed by UDP-sulfoquinovose synthase: SQD1 (AT4G33030).
* UDP-glucuronate => UDP-apiose. UDP-glucuronate <=> UDP-apiose + CO2 (R01386). Catalysed by UDP-apiose/xylose synthase: AXS2, AXS1.
* UDP-D-xylose => 1,4-beta-D-Xylan. UDP-D-xylose + 1,4-beta-D-Xylan <=> UDP + 1,4-beta-D-Xylan (R03928, EC 2.4.2.24). Catalysed by 1,4-beta-D-xylan synthase: CSLD5 (AT1G02730).
* 1,4-beta-D-Xylan => D-Xylose. D-Xylose + 1,4-beta-D-Xylan <=> 1,4-beta-D-Xylan + H2O (R01433, EC 3.2.1.37). Catalysed by xylan 1,4-beta-xylosidase: AT3G19620, AT5G09700, BXL3 (AT5G09730), XYL4 (AT5G64570).
* UDP-L-arabinose <=> UDP-L-arabinofuranose (R09009, EC 5.4.99.30). Catalysed by reversibly glycosylated polypeptide / UDP-arabinopyranose mutase: RGP1 (AT3G02230), RGP3 (AT3G08900), RGP2 (AT5G15650), RGP5 (AT5G16510), RGP4 (AT5G50750).
* Arabinan => L-Arabinose. Arabinan + H2O <=> Arabinan + L-Arabinose (R01762, EC 3.2.1.55). Catalysed by alpha-L-arabinofuranosidase: ASD1 (AT3G10740), ASD2 (AT5G26120).
* GDP-mannose <=> GDP-L-galactose (R00889, EC 5.1.3.18). Catalysed by GDP-D-mannose 3', 5'-epimerase: GME (AT5G28840).
* GDP-mannose <=> GDP-L-gulose (R07672, EC 5.1.3.18). Catalysed by GDP-D-mannose 3', 5'-epimerase: GME.
* alpha-D-Galactose 1-phosphate <=> UDP-alpha-D-galactose. UTP + alpha-D-Galactose 1-phosphate <=> Diphosphate + UDP-alpha-D-galactose (R00502, EC 2.7.7.64). Catalysed by UDP-sugar pyrophosphorylase: USP.
* 1-Phospho-alpha-D-galacturonate => D-Galacturonate. ATP + D-Galacturonate <=> ADP + 1-Phospho-alpha-D-galacturonate (R01980, EC 2.7.1.44). Catalysed by galacturonokinase: GalAK (AT3G10700).
* UDP-D-galacturonate => Pectin. n UDP-D-galacturonate <=> n UDP + Pectin (R05191, EC 2.4.1.43). Catalysed by alpha-1,4-galacturonosyltransferase: GAUT6 (AT1G06780), GAUT11 (AT1G18580), GAUT10 (AT2G20810), LGT5 (AT2G30575), GAUT7 (AT2G38650), GAUT2 (AT2G46480), GAUT9 (AT3G02350), QUA1 (AT3G25140), GAUT1 (AT3G61130), GAUT3 (AT4G38270), GAUT4 (AT5G47780).
* D-Fructose => D-Fructose 6-phosphate. ATP + D-Fructose <=> ADP + D-Fructose 6-phosphate (R00760, EC 2.7.1.1, 2.7.1.4). Catalysed by hexokinase: HXK3, HKL1, HXK2, ATHXK4, HXK1, HKL3; fructokinase: AT1G06020, AT1G06030, AT1G50390, AT1G66430, AT2G31390, AT3G59480, AT4G10260, AT5G51830.
* alpha-D-Xylose 1-phosphate <=> UDP-D-xylose. UTP + alpha-D-Xylose 1-phosphate <=> Diphosphate + UDP-D-xylose (R01471, EC 2.7.7.64). Catalysed by UDP-sugar pyrophosphorylase: USP.
* N-Acetyl-D-galactosamine => N-Acetyl-alpha-D-galactosamine 1-phosphate. N-Acetyl-D-galactosamine + ATP <=> N-Acetyl-alpha-D-galactosamine 1-phosphate + ADP (R08967, EC 2.7.1.157). Catalysed by N-acetylgalactosamine kinase: GALK (AT3G06580).

Compounds on the reference map, across all species
UDP-glucose; D-Glucose; UDP-N-acetyl-alpha-D-glucosamine; UDP-alpha-D-galactose; D-Fructose 6-phosphate; D-Fructose; GDP-mannose; D-Glucose 1-phosphate; N-Acetyl-D-glucosamine; D-Mannose; UDP-glucuronate; D-Xylose; UDP-D-xylose; D-Glucuronate; UDP-N-acetyl-D-galactosamine; D-Arabinose; L-Arabinose; alpha-D-Glucose; D-Mannose 6-phosphate; GDP-L-fucose; D-Glucosamine; D-Galacturonate; D-Glucosamine 6-phosphate; N-Acetyl-D-glucosamine 6-phosphate; GDP-glucose; alpha-D-Galactose 1-phosphate; Chitin; ADP-glucose; CDP-glucose; UDP-D-galacturonate; D-Mannose 1-phosphate; N-Acetyl-D-mannosamine; alpha-D-Glucose 6-phosphate; Pectin; Chitosan; dTDP-glucose; UDP-L-arabinose; GDP-D-mannuronate; alpha-D-Galactose; L-Fucose; UDP-N-acetylmuramate; N-Acetyl-D-galactosamine; UDP-N-acetyl-D-mannosamine; UDP-apiose; Chitobiose; D-Galactosamine; GDP-L-galactose; 1,4-beta-D-Xylan; Arabinan; N-Acetylmuramate; L-Fucose 1-phosphate; UDP-alpha-D-galactofuranose; alpha-D-Xylose 1-phosphate; beta-L-Arabinose 1-phosphate; 1-Phospho-alpha-D-galacturonate; N-Acetyl-D-mannosamine 6-phosphate; N-Acetyl-alpha-D-glucosamine 1-phosphate; UDP-N-acetyl-3-(1-carboxyvinyl)-D-glucosamine; D-Glucuronate 1-phosphate; D-Glucosaminide; alpha-D-Glucosamine 1-phosphate; N-Acetyl-D-galactosamine 6-phosphate; D-Galactosamine 6-phosphate; UDP-6-sulfoquinovose; GDP-L-gulose; alpha-D-Arabinopyranose 1-phosphate; N-Acetylmuramic acid 6-phosphate; GDP-D-arabinopyranose; N-Acetyl-alpha-D-galactosamine 1-phosphate; UDP-L-arabinofuranose; 1,6-Anhydro-N-acetyl-beta-muramate; N-Acetylmuramic acid alpha-1-phosphate; alpha-D-Galactosamine 1-phosphate

Modules complete in this genome
* UDP-Glc biosynthesis, Glc => UDP-Glc (M00549)
* UDP-GlcNAc biosynthesis, eukaryotes, Fru-6P => UDP-GlcNAc (M00892)
* UDP-L-Ara biosynthesis, L-Ala => UDP-L-Ala (M00998)
* UDP-Xyl/L-Ara biosynthesis, UDP-Glc => UDP-Xyl => UDP-L-Ala (M00997)
* UDP-GlcA/GalA biosynthesis, UDP-Glc => UDP-GlcA => UDP-GalA (M00999)
* UDP-GlcA biosynthesis, myo-inositol => GlcA => UDP-GlcA (M00994)
* UDP-GlcNAc biosynthesis, GlcNAc => UDP-GlcNAc (M01003)
* GDP-Man biosynthesis, Man => GDP-Man (M01015)
* GDP-L-Fuc biosynthesis, L-Fuc => GDP-L-Fuc (M01001)
* GDP-Man biosynthesis, Fru-6P => GDP-Man (M01000)

Related pathways
* Glycolysis / Gluconeogenesis; Pentose and glucuronate interconversions; Fructose and mannose metabolism; Galactose metabolism; Ascorbate and aldarate metabolism; Starch and sucrose metabolism; N-Glycan biosynthesis; Lipopolysaccharide biosynthesis; Biosynthesis of various nucleotide sugars

References
* Wyk P and Reeves P. Identification and sequence of the gene for abequose synthase, which confers antigenic specificity on group B salmonellae: homology with galactose epimerase. J Bacteriol 171:5687-93 (1989) PMID:2793832
* Thorson JS et al. Studies of the biosynthesis of 3,6-dideoxyhexoses: molecular cloning and characterization of the asc (ascarylose) region from Yersinia pseudotuberculosis serogroup VA. J Bacteriol 176:5483-93 (1994) PMID:8071227
* Kessler AC et al. Molecular analysis of the 3,6-dideoxyhexose pathway genes of Yersinia pseudotuberculosis serogroup IIA. J Bacteriol 175:1412-22 (1993) PMID:8444803
* Danese PN et al. Accumulation of the enterobacterial common antigen lipid II biosynthetic intermediate stimulates degP transcription in Escherichia coli. J Bacteriol 180:5875-84 (1998) PMID:9811644
* Skurnik M et al. Characterization of the O-antigen gene clusters of Yersinia pseudotuberculosis and the cryptic O-antigen gene cluster of Yersinia pestis shows that the plague bacillus is most closely related to and has evolved from Y. pseudotuberculosis serotype O:1b. Mol Microbiol 37:316-30 (2000) doi:10.1046/j.1365-2958.2000.01993.x
* Stover CK et al. Complete genome sequence of Pseudomonas aeruginosa PAO1, an opportunistic pathogen. Nature 406:959-64 (2000) doi:10.1038/35023079
* Ringenberg M et al. Redirection of sialic acid metabolism in genetically engineered Escherichia coli. Glycobiology 11:533-9 (2001) doi:10.1093/glycob/11.7.533
* McCoy AJ et al. In vitro and in vivo functional activity of Chlamydia MurA, a UDP-N-acetylglucosamine enolpyruvyl transferase involved in peptidoglycan synthesis and fosfomycin resistance. J Bacteriol 185:1218-28 (2003) doi:10.1128/JB.185.4.1218-1228.2003
* JACOBSON B and DAVIDSON EA. Biosynthesis of uronic acids by skin enzymes. I. Uridine diphosphate-D-glucuronic acid-5-epimerase. J Biol Chem 237:638-42 (1962)
* Seifert GJ. Nucleotide sugar interconversions and cell wall biosynthesis: how to bring the inside to the outside. Curr Opin Plant Biol 7:277-84 (2004) doi:10.1016/j.pbi.2004.03.004
* Uehara T and Park JT. The N-acetyl-D-glucosamine kinase of Escherichia coli and its role in murein recycling. J Bacteriol 186:7273-9 (2004) doi:10.1128/JB.186.21.7273-7279.2004
* Breazeale SD et al. A formyltransferase required for polymyxin resistance in Escherichia coli and the modification of lipid A with 4-Amino-4-deoxy-L-arabinose. Identification and function oF UDP-4-deoxy-4-formamido-L-arabinose. J Biol Chem 280:14154-67 (2005) doi:10.1074/jbc.M414265200
* Williams GJ et al. Structure and function of both domains of ArnA, a dual function decarboxylase and a formyltransferase, involved in 4-amino-4-deoxy-L-arabinose biosynthesis. J Biol Chem 280:23000-8 (2005) doi:10.1074/jbc.M501534200
* Maliekal P et al. Identification of the sequence encoding N-acetylneuraminate-9-phosphate phosphatase. Glycobiology 16:165-72 (2006) doi:10.1093/glycob/cwj050
* Campbell CT and Yarema KJ. Large-scale approaches for glycobiology. Genome Biol 6:236 (2005) doi:10.1186/gb-2005-6-11-236
* Uehara T et al. MurQ Etherase is required by Escherichia coli in order to metabolize anhydro-N-acetylmuramic acid obtained either from the environment or from its own cell wall. J Bacteriol 188:1660-2 (2006) doi:10.1128/JB.188.4.1660-1662.2006
* Lanot A et al. The glucosyltransferase UGT72E2 is responsible for monolignol 4-O-glucoside production in Arabidopsis thaliana. Plant J 48:286-95 (2006) doi:10.1111/j.1365-313X.2006.02872.x
* Muller R et al. Genome-wide analysis of the Arabidopsis leaf transcriptome reveals interaction of phosphate and sugar metabolism. Plant Physiol 143:156-71 (2007) doi:10.1104/pp.106.090167
* Oka T et al. Functional analysis of Arabidopsis thaliana RHM2/MUM4, a multidomain protein involved in UDP-D-glucose to UDP-L-rhamnose conversion. J Biol Chem 282:5389-403 (2007) doi:10.1074/jbc.M610196200
* Greenberg DE et al. Genome sequence analysis of the emerging human pathogenic acetic acid bacterium Granulibacter bethesdensis. J Bacteriol 189:8727-36 (2007) doi:10.1128/JB.00793-07
* Kotake T et al. A bifunctional enzyme with L-fucokinase and GDP-L-fucose pyrophosphorylase activities salvages free L-fucose in Arabidopsis. J Biol Chem 283:8125-35 (2008) doi:10.1074/jbc.M710078200
* Vorholter FJ et al. The genome of Xanthomonas campestris pv. campestris B100 and its use for the reconstruction of metabolic pathways involved in xanthan biosynthesis. J Biotechnol 134:33-45 (2008) doi:10.1016/j.jbiotec.2007.12.013
* Albermann C and Piepersberg W. Expression and identification of the RfbE protein from Vibrio cholerae O1 and its use for the enzymatic synthesis of GDP-D-perosamine. Glycobiology 11:655-61 (2001) doi:10.1093/glycob/11.8.655
